A KEGG organism pathway
Organism: Trichinella spiralis (Eukaryotes > Animals > other Ecdysozoa > Nematodes)
The steps and any description are KEGG's general ones. This genome's genes are matched to them by orthology.

[Reaction sequence 1 (genes listed for only part of it)]
Step 1: [Protein]-L-serine => (Xyl)1 (Ser)1. UDP-D-xylose + [Protein]-L-serine <=> UDP + G00154 (R05925, EC 2.4.2.26). Catalysed by protein xylosyltransferase: Tsp_08280.
Step 2: (Xyl)1 (Ser)1 => (Gal)1 (Xyl)1 (Ser)1. UDP-D-galactose + G00154 <=> UDP + G00155 (R05926, EC 2.4.1.133). Catalysed by xylosylprotein 4-beta-galactosyltransferase: Tsp_04693.
Step 3: (Gal)1 (Xyl)1 (Ser)1 => (Gal)2 (Xyl)1 (Ser)1. Reaction R05927. No gene is listed for this step.
Step 4: (Gal)2 (Xyl)1 (Ser)1 => (Gal)2 (GlcA)1 (Xyl)1 (Ser)1. Reaction R05928. No gene is listed for this step.

[Reaction sequence 2 (genes listed for only part of it)]
Step 1: (Gal)2 (GlcA)1 (Xyl)1 (Ser)1 => (Gal)2 (GalNAc)1 (GlcA)1 (Xyl)1 (Ser)1. Reaction R05929. No gene is listed for this step.
Step 2: (Gal)2 (GalNAc)1 (GlcA)1 (Xyl)1 (Ser)1 => (Gal)2 (GalNAc)1 (GlcA)2 (Xyl)1 (Ser)1. UDP-D-glucuronate + G00158 <=> UDP + G00159 (R05931, EC 2.4.1.226). Catalysed by chondroitin polymerizing factor: Tsp_00078; chondroitin sulfate synthase: Tsp_10489.
Step 3: (Gal)2 (GalNAc)1 (GlcA)2 (Xyl)1 (Ser)1 => (Gal)2 (GalNAc)2 (GlcA)2 (Xyl)1 (Ser)1. UDP-N-acetyl-D-galactosamine + G00159 <=> UDP + G00160 (R05932, EC 2.4.1.175). Catalysed by chondroitin polymerizing factor: Tsp_00078; chondroitin sulfate synthase: Tsp_10489.

Name of this pathway: Glycosaminoglycan biosynthesis - chondroitin sulfate / dermatan sulfate - Trichinella spiralis
KEGG pathway tsp00532
Class: Metabolism > Glycan biosynthesis and metabolism
